Carbohydrate-active enzymes of one genome, by CAZy family (locus or protein name [GenBank protein]).
Glycoside Hydrolases (GH) in 3 proteins; GlycosylTransferases (GT) in 3 proteins; Carbohydrate Esterases (CE) in 1 proteins

GH5 (1): ABLO99_05930 (fragment) [XBS66751.1]
GH25 (1): ABLO99_05020 [XBS66618.1]
GHnc (1): ABLO99_03095 [XBS67631.1]
GT2 (1): ABLO99_00065 [XBS67165.1]
GT28 (1): ABLO99_06600 (MurG) [XBS66856.1]
GT119 (1): ABLO99_06285 (RodA) [XBS66803.1]
CE4 (1): ABLO99_01570 [XBS67395.1]

The entry described above is Wolbachia endosymbiont of Armadillidium arcangelii wArc.